Glutathione metabolism in Mycoplasma conjunctivae (strain ATCC 25834 / HRC/581 / NCTC 10147)
Subsystem of Path2Models BMID000000141526, a genome-scale metabolic model of Mycoplasma conjunctivae (strain ATCC 25834 / HRC/581 / NCTC 10147). It holds 2 reactions and 1 gene.
The model assigns no subsystems; reactions are grouped by the KEGG pathway of their KEGG reaction, so a group may be only a fragment of its pathway. Arrows are two-way because the pipeline did not curate directions.

reaction | equation | compartment | EC | gene rule | PMID
L-cysteinylglycine dipeptidase | H2O + L-cysteinylglycine <=> glycine + L-cysteine zwitterion | intracellular | 3.4.11.1, 3.4.11.2, 3.4.11.23, 3.4.13.-, 3.4.13.18, 3.4.13.3 | MCJ_000420 | -
R04951 | H2O + R-S-Cysteinylglycine <=> S-alkyl-L-cysteine + glycine | intracellular | 3.4.11.1, 3.4.11.2, 3.4.11.23, 3.4.13.- | MCJ_000420 | -